UDP-alpha-D-glucuronate biosynthesis in Hymenobacter aquaticus

Class: Nucleotide-sugar biosynthesis. Proteins placed by automatic annotation (unreviewed entries).

Sub-pathway: UDP-alpha-D-glucuronate from UDP-alpha-D-glucose
Step 1 of 1: UDP-glucose 6-dehydrogenase (EC 1.1.1.22). Genes: E5K00_10715 (A0A4Z0Q7I3)
  UDP-alpha-D-glucose + 2 NAD(+) + H2O = UDP-alpha-D-glucuronate + 2 NADH + 3 H(+) [RHEA:23596]
